alpha-Linolenic acid metabolism - Oryza brachyantha (malo sina)
KEGG pathway obr00592
Organism: Oryza brachyantha (malo sina) (Eukaryotes > Plants > Monocots > Grass family)
Genes are placed on KEGG's reference pathway by orthology. The organism may not use every step.
Class: Metabolism > Lipid metabolism

## Jasmonic acid biosynthesis (module M00113, complete in this genome)
(1) (9Z,12Z,15Z)-Octadecatrienoic acid => 13(S)-HPOT. (9Z,12Z,15Z)-Octadecatrienoic acid + Oxygen <=> 13(S)-HPOT (R07869, EC 1.13.11.12). Catalysed by lipoxygenase: 102714377, 102703951, 102716936, 102710692, 102720810, 102709103.
(2) 13(S)-HPOT => (9Z,15Z)-(13S)-12,13-Epoxyoctadeca-9,11,15-trienoic acid. 13(S)-HPOT <=> (9Z,15Z)-(13S)-12,13-Epoxyoctadeca-9,11,15-trienoic acid + H2O (R07863, EC 4.2.1.92). Catalysed by hydroperoxide dehydratase: 102707473, 102701808, 102705981, 102717573.
(3) (9Z,15Z)-(13S)-12,13-Epoxyoctadeca-9,11,15-trienoic acid <=> (9S,13S,15Z)-12-Oxophyto-10,15-dienoate (R03402, EC 5.3.99.6). Catalysed by allene oxide cyclase: 102709159.
(4) (9S,13S,15Z)-12-Oxophyto-10,15-dienoate => (9S,13S,15Z)-12-Oxo-10,11-dihydrophyto-15-enoate. (9S,13S,15Z)-12-Oxo-10,11-dihydrophyto-15-enoate + NADP+ <=> (9S,13S,15Z)-12-Oxophyto-10,15-dienoate + NADPH + H+ (R03401, EC 1.3.1.42). Catalysed by 12-oxophytodienoic acid reductase: 102721966, 102719927, 102719761, 102707582, 102720040, 102716601, 102718848, 102704634, 102718564.
(5) (9S,13S,15Z)-12-Oxo-10,11-dihydrophyto-15-enoate => OPC8-CoA. ATP + (9S,13S,15Z)-12-Oxo-10,11-dihydrophyto-15-enoate + CoA <=> AMP + Diphosphate + OPC8-CoA (R07887, EC 6.2.1.-). Catalysed by OPC-8:0 CoA ligase 1: 102709154, 102706489.
(6) OPC8-CoA => trans-2-Enoyl-OPC8-CoA. OPC8-CoA + FAD <=> trans-2-Enoyl-OPC8-CoA + FADH2 (R07888, EC 1.3.3.6). Catalysed by acyl-CoA oxidase: 102699828, 102722216, 102718841, 102714382, 102722433.
(7) trans-2-Enoyl-OPC8-CoA => 3-Oxo-OPC8-CoA. 3-Hydroxy-OPC8-CoA <=> trans-2-Enoyl-OPC8-CoA + H2O (R07889, EC 4.2.1.17). Catalysed by enoyl-CoA hydratase/3-hydroxyacyl-CoA dehydrogenase: 102715892, 102721898, 102700056. Alternatively: 3-Hydroxy-OPC8-CoA + NAD+ <=> 3-Oxo-OPC8-CoA + NADH + H+ (R07890, EC 1.1.1.211, 1.1.1.35). Catalysed by enoyl-CoA hydratase/3-hydroxyacyl-CoA dehydrogenase: 102715892, 102721898, 102700056.
(8) 3-Oxo-OPC8-CoA => OPC6-CoA. OPC6-CoA + Acetyl-CoA <=> CoA + 3-Oxo-OPC8-CoA (R07891, EC 2.3.1.16). Catalysed by acetyl-CoA acyltransferase 1: 102720408, 102707435.
(9) OPC6-CoA => trans-2-Enoyl-OPC6-CoA. OPC6-CoA + FAD <=> trans-2-Enoyl-OPC6-CoA + FADH2 (R07892, EC 1.3.3.6). Catalysed by acyl-CoA oxidase: 102699828, 102722216, 102718841, 102714382, 102722433.
(10) trans-2-Enoyl-OPC6-CoA => 3-Oxo-OPC6-CoA. 3-Hydroxy-OPC6-CoA <=> trans-2-Enoyl-OPC6-CoA + H2O (R07893, EC 4.2.1.17). Catalysed by enoyl-CoA hydratase/3-hydroxyacyl-CoA dehydrogenase: 102715892, 102721898, 102700056. Alternatively: 3-Hydroxy-OPC6-CoA + NAD+ <=> 3-Oxo-OPC6-CoA + NADH + H+ (R07894, EC 1.1.1.211, 1.1.1.35). Catalysed by enoyl-CoA hydratase/3-hydroxyacyl-CoA dehydrogenase: 102715892, 102721898, 102700056.
(11) 3-Oxo-OPC6-CoA => OPC4-CoA. OPC4-CoA + Acetyl-CoA <=> CoA + 3-Oxo-OPC6-CoA (R07895, EC 2.3.1.16). Catalysed by acetyl-CoA acyltransferase 1: 102720408, 102707435.
(12) OPC4-CoA => trans-2-Enoyl-OPC4-CoA. OPC4-CoA + FAD <=> trans-2-Enoyl-OPC4-CoA + FADH2 (R07896, EC 1.3.3.6). Catalysed by acyl-CoA oxidase: 102699828, 102722216, 102718841, 102714382, 102722433.
(13) trans-2-Enoyl-OPC4-CoA => 3-Oxo-OPC4-CoA. 3-Hydroxy-OPC4-CoA <=> trans-2-Enoyl-OPC4-CoA + H2O (R07897, EC 4.2.1.17). Catalysed by enoyl-CoA hydratase/3-hydroxyacyl-CoA dehydrogenase: 102715892, 102721898, 102700056. Alternatively: 3-Hydroxy-OPC4-CoA + NAD+ <=> 3-Oxo-OPC4-CoA + NADH + H+ (R07898, EC 1.1.1.211, 1.1.1.35). Catalysed by enoyl-CoA hydratase/3-hydroxyacyl-CoA dehydrogenase: 102715892, 102721898, 102700056.
(14) 3-Oxo-OPC4-CoA => (+)-7-Isojasmonic acid CoA. (+)-7-Isojasmonic acid CoA + Acetyl-CoA <=> CoA + 3-Oxo-OPC4-CoA (R07899, EC 2.3.1.16). Catalysed by acetyl-CoA acyltransferase 1: 102720408, 102707435.
(15) (+)-7-Isojasmonic acid CoA => (+)-7-Isojasmonic acid. Reaction R07902. No gene is listed for this step.

## Further reactions
(9Z,12Z,15Z)-Octadecatrienoic acid => 9(S)-HPOT. (9Z,12Z,15Z)-Octadecatrienoic acid + Oxygen <=> 9(S)-HPOT (R07864, EC 1.13.11.12). Catalysed by lipoxygenase: 102714377, 102703951, 102716936, 102710692, 102720810, 102709103.
9(S)-HPOT => 9,10-EOT. 9(S)-HPOT <=> 9,10-EOT + H2O (R07865, EC 4.2.1.92). Catalysed by hydroperoxide dehydratase: 102707473, 102701808, 102705981, 102717573.
9(S)-HPOT => 3,6-Nonadienal + 9-Oxononanoic acid. 9(S)-HPOT <=> 9-Oxononanoic acid + 3,6-Nonadienal (R07868). Catalysed by hydroperoxide lyase: 102701517.
13(S)-HPOT => 3-Hexenal + 12-Oxo-9(Z)-dodecenoic acid. 13(S)-HPOT <=> 12-Oxo-9(Z)-dodecenoic acid + 3-Hexenal (R07870). Catalysed by hydroperoxide lyase: 102701517.
3-Hexenal => 3-Hexenol. 3-Hexenal + NADH + H+ <=> 3-Hexenol + NAD+ (R10783, EC 1.1.1.1). Catalysed by alcohol dehydrogenase class-P: 102720369, 102719808, 102720087.
9-Hydroxy-12-oxo-10(E),15(Z)-octadecadienoic acid => 9-Hydroxy-12-oxo-15(Z)-octadecenoic acid. 9-Hydroxy-12-oxo-10(E),15(Z)-octadecadienoic acid + NADPH + H+ <=> 9-Hydroxy-12-oxo-15(Z)-octadecenoic acid + NADP+ (R12141, EC 1.3.1.-). Catalysed by chloroplastic oxoene reductase: 102708892, 107303423, 102714585, 102715695, 107303408.
Phosphatidylcholine => (9Z,12Z,15Z)-Octadecatrienoic acid. Phosphatidylcholine + H2O <=> 1-Acyl-sn-glycero-3-phosphocholine + (9Z,12Z,15Z)-Octadecatrienoic acid (R07859, EC 3.1.1.4). Catalysed by secretory phospholipase A2: 102709828; TAG lipase / steryl ester hydrolase / phospholipase A2 / LPA acyltransferase: 102703733, 102701344.
Phosphatidylcholine => (9Z,12Z,15Z)-Octadecatrienoic acid. Phosphatidylcholine + H2O <=> 2-Acyl-sn-glycero-3-phosphocholine + (9Z,12Z,15Z)-Octadecatrienoic acid (R07860, EC 3.1.1.32). Catalysed by phospholipase A1: 102721977, 121055735; phospholipase A1: 102720739, 102703207.

## Modules complete in this genome
Jasmonic acid biosynthesis (M00113)
